One subsystem of EMBL GEMs Nocardiopsis gilva YIM 90087, a genome-scale metabolic model of Nocardiopsis gilva YIM 90087: 4 reactions and 3 genes.
The model file names no subsystems; reactions are grouped by the subsystem or pathway that their identifiers have in BiGG, VMH, KEGG or MetaCyc, so a group may be only a fragment of its pathway.

- L-2-Amino-3-oxobutanoate + CoA => Acetyl-CoA + Glycine in the cytosol. Glycine C acetyltransferase  irreversible (EC 2.3.1.37), encoded by WP_026125970.1.
- L-Homoserine + NAD+ <=> L-Aspartate 4-semialdehyde + H+ + NADH in the cytosol. HSDx (EC 1.1.1.3), encoded by WP_026126222.1.
- L-Allo-threonine => Acetaldehyde + Glycine in the cytosol. L-allo-Threonine Aldolase (EC 4.1.2.5), encoded by WP_017617491.1.
- L-Threonine => Acetaldehyde + Glycine in the cytosol. Threonine aldolase (EC 4.1.2.5), encoded by WP_017617491.1.

Genes: WP_026125970.1, WP_026126222.1, WP_017617491.1

Subsystem: Glycine, serine, alanine, and threonine metabolism